Organism: Paraburkholderia monticola. Proteins placed by automatic annotation (unreviewed entries).

Sub-pathway: lipid IV(A) from (3R)-3-hydroxytetradecanoyl-[acyl-carrier-protein] and UDP-N-acetyl-alpha-D-glucosamine
Step 1 of 6: acyl-[acyl-carrier-protein]--UDP-N-acetylglucosamine O-acyltransferase (EC 2.3.1.129). Genes: lpxA (CI15_18490, A0A149PNG7)
  a (3R)-hydroxyacyl-[ACP] + UDP-N-acetyl-alpha-D-glucosamine = a UDP-3-O-[(3R)-3-hydroxyacyl]-N-acetyl-alpha-D-glucosamine + holo-[ACP] [RHEA:67812]
Step 2 of 6: UDP-3-O-acyl-N-acetylglucosamine deacetylase (EC 3.5.1.108). Genes: lpxC (CI15_04800, A0A149PZU5)
  a UDP-3-O-[(3R)-3-hydroxyacyl]-N-acetyl-alpha-D-glucosamine + H2O = a UDP-3-O-[(3R)-3-hydroxyacyl]-alpha-D-glucosamine + acetate [RHEA:67816]
Step 4 of 6: UDP-2,3-diacylglucosamine diphosphatase (EC 3.6.1.54). Genes: lpxH (CI15_18110, A0A149PMX4)
  UDP-2-N,3-O-bis[(3R)-3-hydroxytetradecanoyl]-alpha-D-glucosamine + H2O = 2-N,3-O-bis[(3R)-3-hydroxytetradecanoyl]-alpha-D-glucosaminyl 1-phosphate + UMP + 2 H(+) [RHEA:25213]
Step 6 of 6: tetraacyldisaccharide 4'-kinase (EC 2.7.1.130). Genes: lpxK (CI15_03465, A0A149PZ41)
  a lipid A disaccharide + ATP = a lipid IVA + ADP + H(+) [RHEA:67840]

Pathway: lipid IV(A) biosynthesis (glycolipid biosynthesis) in Paraburkholderia monticola.
